Methylglyoxal degradation in Jejuibacter calystegiae

Class: Secondary metabolite metabolism. Proteins placed by automatic annotation (unreviewed entries).

Sub-pathway: (R)-lactate from methylglyoxal
Step 1 of 2: lactoylglutathione lyase (EC 4.4.1.5). Genes: gloA (FEM41_16460, A0A4P8YN30)
  (R)-S-lactoylglutathione = methylglyoxal + glutathione [RHEA:19069]
Step 2 of 2: hydroxyacylglutathione hydrolase (EC 3.1.2.6). Genes: gloB (FEM41_10290, A0A4P8YN61)
  an S-(2-hydroxyacyl)glutathione + H2O = a 2-hydroxy carboxylate + glutathione + H(+) [RHEA:21864]
